Novobiocin biosynthesis - Aristophania vespae
KEGG pathway bomb00401
Organism: Aristophania vespae (Prokaryotes > Bacteria > Alphaproteobacteria > Aristophania)
Genes are placed on KEGG's reference pathway by orthology. The organism may not use every step.
Class: Metabolism > Biosynthesis of other secondary metabolites

Reactions:
  L-Tyrosine <=> 3-(4-Hydroxyphenyl)pyruvate. L-Tyrosine + 2-Oxoglutarate <=> 3-(4-Hydroxyphenyl)pyruvate + L-Glutamate (R00734, EC 2.6.1.1, 2.6.1.9). Catalysed by aspartate aminotransferase: GT348_05465; histidinol-phosphate aminotransferase: GT348_02270.
  Prephenate => 3-(4-Hydroxyphenyl)pyruvate. Prephenate + NAD+ <=> 3-(4-Hydroxyphenyl)pyruvate + CO2 + NADH + H+ (R01728, EC 1.3.1.12). Catalysed by cyclohexadieny/prephenate dehydrogenase: GT348_03310.
